Target: Sdhaf1
Organism: Rattus norvegicus (translated from human by orthology)
Identifier: B0K036
Protein name: Succinate dehydrogenase assembly factor 1, mitochondrial

Regulation collected from pathway and interaction resources:
1. Binding partners, no direction known: A6J288 [HINT, IntAct; PMID 24606901, 26749241, 28380382]